Organism: Citrus sinensis
Source: SweetorangeCyc enzyme list, placed on PMN pathways by enzyme name (computationally predicted pathway/genome database)

Reaction steps:
1. chorismate => prephenate (EC 5.4.99.5)
   enzyme: chorismate mutase, encoded by ORANGE1.1G006000M.G, ORANGE1.1G035825M.G, ORANGE1.1G025389M.G
2. prephenate + L-glutamate <=> L-arogenate + 2-oxoglutarate (EC 2.6.1.79)
   no enzyme is linked to this step in the database
3. H+ + L-arogenate => CO2 + H2O + L-phenylalanine (EC 4.2.1.91)
   enzyme: arogenate dehydratase, encoded by ORANGE1.1G036073M.G, ORANGE1.1G014547M.G, ORANGE1.1G048784M.G, ORANGE1.1G015464M.G, ORANGE1.1G016702M.G
4. L-arogenate + NADP+ => L-tyrosine + CO2 + NADPH (EC 1.3.1.78)
   enzyme: arogenate dehydrogenase, encoded by ORANGE1.1G023897M.G, ORANGE1.1G044593M.G
   follows step 2

Genes (10): ORANGE1.1G006000M.G, ORANGE1.1G035825M.G, ORANGE1.1G025389M.G, ORANGE1.1G036073M.G, ORANGE1.1G014547M.G, ORANGE1.1G048784M.G, ORANGE1.1G015464M.G, ORANGE1.1G016702M.G, ORANGE1.1G023897M.G, ORANGE1.1G044593M.G

The pathway described above is: superpathway of L-phenylalanine and L-tyrosine biosynthesis

Identifier: PWY-3481
Pathway class: Amino Acid Biosynthesis
Sub-pathways: L-phenylalanine biosynthesis II; L-tyrosine biosynthesis II
Evidence in the reference record: computational

Summary (from the reference record of this pathway):
The three aromatic amino acids tryptophan, tyrosine, and phenylalanine are all derived from a common precursor chorismate. In tyrosine and phenylalanine biosynthesis, chorismate is first converted to an intermediate prephenate. There are two possible routes to synthesize phenylalanine or tyrosine from the intermediate prephenate: 1) via arogenate by the activity of prephenate aminotransferase, illustrated here, or 2) via phenylpyruvate by the activity of prephenate dehydratase for phenylalanine synthesis, or via hydroxyphenylpyruvate by the activity of prephenate dehydrogenase for tyrosine synthesis. The latter route has been confirmed in many microorganisms including E.coli and yeast. In fact, the two alternative routes have been reported co-exist in microorganisms. However, compiling evidence suggests that many plants may only employ the arogenate route for phenylalanine and tyrosine synthesis. There is so far no sound evidence support the other route in plants.
